Organism: Arabidopsis lyrata
Source: AlyrataCyc enzyme list, placed on PMN pathways by enzyme name (computationally predicted pathway/genome database)

Reactions in order:
1. L-tyrosine + H+ => tyramine + CO2 (EC 4.1.1.28, 4.1.1.25)
   enzyme: tyrosine decarboxylase, encoded by AL7G23850, AL3G53290
2. tyramine + dioxygen + H2O => (4-hydroxyphenyl)acetaldehyde + ammonium + hydrogen peroxide (EC 1.4.3.4)
   no enzyme is linked to this step in the database
3. H+ + (4-hydroxyphenyl)acetaldehyde + NADH => 4-tyrosol + NAD+ (EC 1.1.1.1)
   no enzyme is linked to this step in the database
4. 4-tyrosol + UDP-α-D-glucose => salidroside + UDP + H+
   enzyme: tyrosol UDP-glucosyltransferase, encoded by AL6G25630, AL3G49610

Genes (4): AL7G23850, AL3G53290, AL6G25630, AL3G49610

The pathway described above is: salidroside biosynthesis

Identifier: PWY-6802
Pathway class: Secondary Metabolite Biosynthesis
Evidence in the reference record: computational

Summary (from the reference record of this pathway):
salidroside is an important pharmaceutical compound isolated from Rhodiola species. These species are mainly found in alpine regions of Asia and Scandinavia. salidroside is an adaptogen with medicinal properties such as anti-fatigue, anti-senescence and anti-radiation effects. Natural habitats are limiting for its continuous supply and the cultivation of this plant requires 4-5 years, therefore, alternate ways to produce salidroside have been explored using in vitro studies. salidroside is a phenylethanoid glycoside and is derived from phenylalanine or L-tyrosine. Over expression of PAL gene did not increase salidroside production as shown in this study [PMID 18426479]. salidroside production, using Rhodiola sachalinensis hairy roots induced by Agrobacterium rhizogenes gave promising yields. The optimal concentration of the precursors; tyrosol, phenylalanine and L-tyrosine along with elicitor concentration was established in this study [PMID 17329834]. salidroside is mainly found in the roots. The glycosylation of tyrosol is the final step of the biosynthesis of salidroside, the glycosyltransferases responsible for salidroside biosynthesis have been isolated [PMID 21497865] and [PMID 17333022]. The biosynthesis of tyrosol was worked out latter; its precursor was thought to be tyramine, which is synthesized from L-tyrosine. The isolation and over expression of a tyrosine decarboxylase resulted in the increase in tyrosol and salidroside production, indicating its role in the biosynthesis of salidroside [PMID 21538102]. Further, in this study [PMID 15227984] it has been shown that red light promotes salidroside production but decreases the plant biomass.
